Urea cycle in Bradyrhizobium forestalis

Class: Nitrogen metabolism. Proteins placed by automatic annotation (unreviewed entries).

Sub-pathway: L-ornithine and urea from L-arginine
Step 1 of 1: arginase (EC 3.5.3.1). Genes: rocF (CVM73_15570, A0A2M8R8T0)
  L-arginine + H2O = urea + L-ornithine [RHEA:20569]
